A KEGG organism pathway
Organism: Diaphorobacter aerolatus (Prokaryotes > Bacteria > Betaproteobacteria > Diaphorobacter)
Derived from the reference map by orthology, which does not show that the pathway is active here.

## Reaction sequence 1 (genes listed for only part of it)
(1) Malonyl-[acyl-carrier protein] => Malonyl-[acp] methyl ester. S-Adenosyl-L-methionine + Malonyl-[acyl-carrier protein] <=> S-Adenosyl-L-homocysteine + Malonyl-[acp] methyl ester (R09543, EC 2.1.1.197). Catalysed by malonyl-CoA O-methyltransferase: H9K75_16960.
(2) Malonyl-[acp] methyl ester => 3-Ketoglutaryl-[acp] methyl ester. Malonyl-[acp] methyl ester + Malonyl-[acyl-carrier protein] <=> 3-Ketoglutaryl-[acp] methyl ester + CO2 + Acyl-carrier protein (R10115, EC 2.3.1.179, 2.3.1.41). Catalysed by 3-oxoacyl-[acyl-carrier-protein] synthase I: H9K75_04470, fabB (H9K75_09075); 3-oxoacyl-[acyl-carrier-protein] synthase II: fabF (H9K75_16225).
(3) 3-Ketoglutaryl-[acp] methyl ester => 3-Hydroxyglutaryl-[acp] methyl ester. 3-Ketoglutaryl-[acp] methyl ester + NADPH + H+ <=> 3-Hydroxyglutaryl-[acp] methyl ester + NADP+ (R10116, EC 1.1.1.100). Catalysed by 3-oxoacyl-[acyl-carrier protein] reductase: H9K75_04365, fabG (H9K75_04460), H9K75_17765.
(4) 3-Hydroxyglutaryl-[acp] methyl ester => Enoylglutaryl-[acp] methyl ester. 3-Hydroxyglutaryl-[acp] methyl ester <=> Enoylglutaryl-[acp] methyl ester + H2O (R10117, EC 4.2.1.59). Catalysed by 3-hydroxyacyl-[acyl-carrier-protein] dehydratase: fabZ (H9K75_21565).
(5) Enoylglutaryl-[acp] methyl ester => Glutaryl-[acp] methyl ester. Enoylglutaryl-[acp] methyl ester + NADPH + H+ <=> Glutaryl-[acp] methyl ester + NADP+ (R10118, EC 1.3.1.10). Catalysed by enoyl-[acyl-carrier protein] reductase I: fabI (H9K75_03025).
(6) Glutaryl-[acp] methyl ester => 3-Ketopimeloyl-[acp] methyl ester. Glutaryl-[acp] methyl ester + Malonyl-[acyl-carrier protein] <=> 3-Ketopimeloyl-[acp] methyl ester + CO2 + Acyl-carrier protein (R10119, EC 2.3.1.179, 2.3.1.41). Catalysed by 3-oxoacyl-[acyl-carrier-protein] synthase I: H9K75_04470, fabB; 3-oxoacyl-[acyl-carrier-protein] synthase II: fabF.
(7) 3-Ketopimeloyl-[acp] methyl ester => 3-Hydroxypimeloyl-[acp] methyl ester. 3-Ketopimeloyl-[acp] methyl ester + NADPH + H+ <=> 3-Hydroxypimeloyl-[acp] methyl ester + NADP+ (R10120, EC 1.1.1.100). Catalysed by 3-oxoacyl-[acyl-carrier protein] reductase: H9K75_04365, fabG, H9K75_17765.
(8) 3-Hydroxypimeloyl-[acp] methyl ester => Enoylpimeloyl-[acp] methyl ester. 3-Hydroxypimeloyl-[acp] methyl ester <=> Enoylpimeloyl-[acp] methyl ester + H2O (R10121, EC 4.2.1.59). Catalysed by 3-hydroxyacyl-[acyl-carrier-protein] dehydratase: fabZ.
(9) Enoylpimeloyl-[acp] methyl ester => Pimeloyl-[acyl-carrier protein] methyl ester. Enoylpimeloyl-[acp] methyl ester + NADPH + H+ <=> Pimeloyl-[acyl-carrier protein] methyl ester + NADP+ (R10122, EC 1.3.1.10). Catalysed by enoyl-[acyl-carrier protein] reductase I: fabI.
(10) Pimeloyl-[acyl-carrier protein] methyl ester => Pimeloyl-[acyl-carrier protein]. Reaction R09725. No gene is listed for this step.

## Further reactions
Dethiobiotin => Biotin. Dethiobiotin + Sulfur donor + 2 S-Adenosyl-L-methionine + 2 e- + 2 H+ <=> Biotin + 2 L-Methionine + 2 5'-Deoxyadenosine (R01078, EC 2.8.1.6). Catalysed by biotin synthase: bioB (H9K75_02170).
Biotin => Biotinyl-5'-AMP. ATP + Biotin <=> Diphosphate + Biotinyl-5'-AMP (R01074, EC 6.3.4.15). Catalysed by BirA family transcriptional regulator, biotin operon repressor / biotin---[acetyl-CoA-carboxylase] ligase: H9K75_14805.
Biotinyl-5'-AMP => Holo-[carboxylase]. Biotinyl-5'-AMP + Apo-[carboxylase] <=> AMP + Holo-[carboxylase] (R05145, EC 6.3.4.15). Catalysed by BirA family transcriptional regulator, biotin operon repressor / biotin---[acetyl-CoA-carboxylase] ligase: H9K75_14805.

The pathway described above: Biotin metabolism - Diaphorobacter aerolatus
KEGG pathway daer00780
Class: Metabolism > Metabolism of cofactors and vitamins

Biotin (vitamin H or vitamin B7) is the essential cofactor of biotin-dependent carboxylases, such as pyruvate carboxylase and acetyl-CoA carboxylase. Mammals cannot synthesize biotin, while in bacteria, fungi, and plants it is synthesized from pimelate thioester through different pathways. In E. coli and many organisms, pimelate thioester is derived from malonyl-ACP. The pathway starts with the methylation to malonyl-ACP methyl ester, followed by the fatty acid chain elongation cycle to form pimeloyl-ACP methyl ester, which is then demethylated to form pimeloyl-ACP. Pimeloyl-ACP is converted to biotin through the final four steps in the biotin bicyclic ring assembly, which are conserved among biotin-producing organisms. In B. subtilis, biotin is derived from pimeloyl-ACP formed by oxidative cleavage of long-chain acyl-ACPs. Some bacteria synthesize biotin from pimeloyl-CoA derived from pimelate. Biotin is covalently attached to biotin-dependent carboxylase by biotin protein ligase, also known as holocarboxylase synthase in mammals, to form an active holocarboxylase. After degradation of the biotinylated carboxylase into biocytin, it is further degraded by biotinidase to release free biotin, which is recycled in holocarboxylase synthesis. Biotin is catabolized by beta-oxidation of the valeric acid side chain or oxidation of sulfur in the heterocyclic ring.
